One subsystem of Gut microbiome atlas model msp_0462, a genome-scale metabolic model of unclassified Ruminococcaceae (metagenomic species pangenome msp_0462): 3 reactions.
The model file names no subsystems; reactions are grouped by the subsystem or pathway that their identifiers have in BiGG, VMH, KEGG or MetaCyc, so a group may be only a fragment of its pathway.

1. 3'-Phospho-5'-adenylyl sulfate 3'(2')-phosphohydrolase, EC 3.1.3.7
   H2O + 3-phosphoadenylylsulfate => Phosphate + H+ + APS  (cytosol)

2. Sulfite:oxygen oxidoreductase, EC 1.8.3.1
   H2O + O2 + Sulfite => H2O2 + Sulfate + H+  (cytosol)

3. thiosulfate:cyanide sulfurtranserase, EC 2.8.1.1
   Sulfite + Thiocyanate => HCN + H2S2O3  (cytosol)

Subsystem: Sulfur metabolism